L-serine biosynthesis in Kocuria tytonicola

Class: Amino-acid biosynthesis. Proteins placed by automatic annotation (unreviewed entries).

Sub-pathway: L-serine from 3-phospho-D-glycerate
Step 1 of 3: phosphoglycerate dehydrogenase (EC 1.1.1.95); 2-oxoglutarate reductase (EC 1.1.1.399). Genes: EAE32_10030 (A0A3L9KYU9)
  (2R)-3-phosphoglycerate + NAD(+) = 3-phosphooxypyruvate + NADH + H(+) [RHEA:12641]
  (R)-2-hydroxyglutarate + NAD(+) = 2-oxoglutarate + NADH + H(+) [RHEA:49612]
Step 2 of 3: phosphoserine transaminase (EC 2.6.1.52). Genes: EAE32_08450 (A0A3L9L266)
  O-phospho-L-serine + 2-oxoglutarate = 3-phosphooxypyruvate + L-glutamate [RHEA:14329]
  4-(phosphooxy)-L-threonine + 2-oxoglutarate = (R)-3-hydroxy-2-oxo-4-phosphooxybutanoate + L-glutamate [RHEA:16573]
Step 3 of 3: phosphoserine phosphatase (EC 3.1.3.3). Genes: serB (EAE32_07410, A0A3L9LFH2)
  O-phospho-L-serine + H2O = L-serine + phosphate [RHEA:21208]
  O-phospho-D-serine + H2O = D-serine + phosphate [RHEA:24873]
